One subsystem of EMBL GEMs Leptospira licerasiae serovar Varillal str VAR 010, a genome-scale metabolic model of Leptospira licerasiae serovar Varillal str VAR 010: 4 reactions and 4 genes.
The model file names no subsystems; reactions are grouped by the subsystem or pathway that their identifiers have in BiGG, VMH, KEGG or MetaCyc, so a group may be only a fragment of its pathway.

1. 2 Methylprop 2 enoyl CoA  2 Methylbut 2 enoyl CoA, EC 4.2.1.17
   H2O + Trans-2-Methylbut-2-enoyl-CoA <=> (S)-3-Hydroxy-2-methylbutyryl-CoA  (cytosol)
   Genes: WP_008591457.1 or WP_008592889.1

2. 3 hydroxyacyl CoA dehydrogenase  2 Methylacetoacetyl CoA, EC 1.1.1.35
   NAD+ + (S)-3-Hydroxy-2-methylbutyryl-CoA <=> H+ + NADH + 2-Methyl-3-acetoacetyl-CoA  (cytosol)
   Genes: WP_008595249.1

3. 2-Methylacetyl-CoA thiolase, EC 2.3.1.9
   CoA + 2-Methyl-3-acetoacetyl-CoA => Acetyl-CoA + Propanoyl-CoA  (cytosol)
   Genes: WP_008589945.1

4. 2-oxoisovalerate dehydrogenase (acylating; 3-methyl-2-oxopentanoate), EC 1.2.1.25
   (S)-3-Methyl-2-oxopentanoate + CoA + NAD+ => CO2 + NADH + 2-Methylbutanoyl-CoA  (cytosol)

Genes: WP_008591457.1, WP_008592889.1, WP_008595249.1, WP_008589945.1

Subsystem: Valine, leucine and isoleucine degradation